One subsystem of AGORA2 Bacteroides intestinalis 341 DSM 17393, a genome-scale metabolic model of Bacteroides intestinalis 341 DSM 17393, version 2.01: 5 reactions and 7 genes.

1. Arogenate dehydrogenase (NAD+), EC 1.3.1.43
   L-Arogenate + Nicotinamide adenine dinucleotide <=> Carbon dioxide + Nicotinamide adenine dinucleotide - reduced + L-tyrosine  (cytosol)
   Genes: 471870.8.122_24.peg
   MetaNetX MNXR7251

2. 2-iminoacetate synthase
   S-Adenosyl-L-methionine + Nicotinamide adenine dinucleotide phosphate - reduced + L-tyrosine <=> 5-Deoxyadenosine + proton + Iminoglycine + L-methionine + Nicotinamide adenine dinucleotide phosphate + p-Cresol  (cytosol)
   Genes: 471870.8.3339.peg

3. Tyrosine Transaminase, EC 2.6.1.1, 2.6.1.5, 2.6.1.57, 2.6.1.9
   2-Oxoglutarate + L-tyrosine <=> 3-(4-hydroxyphenyl)pyruvate + L-glutamate  (cytosol)
   Genes: 471870.8.124_21_16.peg or 471870.8.124_21_16.peg or 471870.8.2286_21.peg or 471870.8.2767_20.peg or 471870.8.450_21.peg
   KEGG R00734; MetaNetX MNXR105000

4. prephenate dehydrogenase, EC 1.3.1.12
   Nicotinamide adenine dinucleotide + Prephenate => 3-(4-hydroxyphenyl)pyruvate + Carbon dioxide + Nicotinamide adenine dinucleotide - reduced  (cytosol)
   Genes: 471870.8.122_24.peg
   MetaNetX MNXR4402

5. PrephenateNADP+ oxidoreductase(decarboxylating), EC 1.3.1.13
   Nicotinamide adenine dinucleotide phosphate + Prephenate => 3-(4-hydroxyphenyl)pyruvate + Carbon dioxide + Nicotinamide adenine dinucleotide phosphate - reduced  (cytosol)
   Genes: 471870.8.peg.122
   MetaNetX MNXR4403

Subsystem: Tyrosine metabolism